Organism: Macleaya cordata. Proteins placed by automatic annotation (unreviewed entries).

Sub-pathway: betaine aldehyde from choline (monooxygenase route)
Step 1 of 1: choline monooxygenase (EC 1.14.15.7). Genes: BVC80_37g5 (A0A200QAN8)
  choline + 2 reduced [2Fe-2S]-[ferredoxin] + O2 + 2 H(+) = betaine aldehyde hydrate + 2 oxidized [2Fe-2S]-[ferredoxin] + H2O [RHEA:17769]

Pathway: betaine biosynthesis via choline pathway (amine and polyamine biosynthesis) in Macleaya cordata.
